Pathway: Base excision repair - Microbacterium wangruii
KEGG pathway mwn03410
Organism: Microbacterium wangruii (Prokaryotes > Bacteria > Actinomycetota > Microbacterium)
Projected from a reference pathway through KEGG orthologs, so not all of it need apply to this organism.
Only part of this genome's gene assignments is listed here.
Class: Genetic Information Processing > Replication and repair

Base excision repair (BER) is the predominant DNA damage repair pathway for the processing of small base lesions, derived from oxidation and alkylation damages. BER is normally defined as DNA repair initiated by lesion-specific DNA glycosylases and completed by either of the two sub-pathways: short-patch BER where only one nucleotide is replaced and long-patch BER where 2-13 nucleotides are replaced. Each sub-pathway of BER relies on the formation of protein complexes that assemble at the site of the DNA lesion and facilitate repair in a coordinated fashion. This process of complex formation appears to provide an increase in specificity and efficiency to the BER pathway, thereby facilitating the maintenance of genome integrity by preventing the accumulation of highly toxic repair intermediates.

## Genes
- ligA (QNO26_08470): DNA ligase (NAD+) [K01972; EC 6.5.1.2]
- polA (QNO26_07050): DNA polymerase I [K02335; EC 2.7.7.7]
- QNO26_10745: A/G-specific adenine glycosylase [K03575; EC 3.2.2.31]
